# RNA processing > pre-mRNA splicing > U2-type-intron-specific major spliceosome > U2 small nuclear ribonucleoprotein particle (snRNP) > U2AF pre-RNA splicing auxiliary factor heterodimer > small subunit U2AF1/U2AF35

Organism: Amborella trichopoda
Source: MapMan bin assignment (PLAZA 5.0)

Genes assigned to this bin (2):
- ATR0605G350
- ATR0820G024

Identifier: 16.2.1.2.11.1
Parent bin: RNA processing > pre-mRNA splicing > U2-type-intron-specific major spliceosome > U2 small nuclear ribonucleoprotein particle (snRNP) > U2AF pre-RNA splicing auxiliary factor heterodimer
